Glycolysis in Thermococcus cleftensis

Class: Carbohydrate degradation. Proteins placed by automatic annotation (unreviewed entries).

Sub-pathway: D-glyceraldehyde 3-phosphate and glycerone phosphate from D-glucose
Step 2 of 4: glucose-6-phosphate isomerase (EC 5.3.1.9). Genes: CL1_0471 (I3ZSJ5)
  alpha-D-glucose 6-phosphate = beta-D-fructose 6-phosphate [RHEA:11816]

Sub-pathway: D-glyceraldehyde 3-phosphate from glycerone phosphate
Step 1 of 1: triose-phosphate isomerase (EC 5.3.1.1). Genes: tpiA (CL1_1083, I3ZUA2)
  D-glyceraldehyde 3-phosphate = dihydroxyacetone phosphate [RHEA:18585]

Sub-pathway: pyruvate from D-glyceraldehyde 3-phosphate
Step 1 of 5: glyceraldehyde-3-phosphate dehydrogenase (phosphorylating) (EC 1.2.1.12); glyceraldehyde-3-phosphate dehydrogenase (NAD(P)(+)) (phosphorylating) (EC 1.2.1.59). Genes: gap (CL1_0086, I3ZRG7)
  D-glyceraldehyde 3-phosphate + phosphate + NAD(+) = (2R)-3-phospho-glyceroyl phosphate + NADH + H(+) [RHEA:10300]
  D-glyceraldehyde 3-phosphate + phosphate + NADP(+) = (2R)-3-phospho-glyceroyl phosphate + NADPH + H(+) [RHEA:10296]
Step 2 of 5: phosphoglycerate kinase (EC 2.7.2.3). Genes: pgk (CL1_1680, I3ZVZ3)
  (2R)-3-phosphoglycerate + ATP = (2R)-3-phospho-glyceroyl phosphate + ADP [RHEA:14801]
Step 3 of 5: phosphoglycerate mutase (2,3-diphosphoglycerate-dependent) (EC 5.4.2.11); phosphoglycerate mutase (2,3-diphosphoglycerate-independent) (EC 5.4.2.12). Genes: apgM (CL1_0248, I3ZRX6)
  (2R)-2-phosphoglycerate = (2R)-3-phosphoglycerate [RHEA:15901]
Step 4 of 5: phosphopyruvate hydratase (EC 4.2.1.11). Genes: eno (CL1_1117, I3ZUD6)
  (2R)-2-phosphoglycerate = phosphoenolpyruvate + H2O [RHEA:10164]
Step 5 of 5: pyruvate kinase (EC 2.7.1.40). Genes: CL1_1896 (I3ZWK7)
  pyruvate + ATP = phosphoenolpyruvate + ADP + H(+) [RHEA:18157]

Not placed at a step:
Member: ADP-specific glucose/glucosamine kinase (EC 2.7.1.147). Genes: glkA (CL1_0470, I3ZSJ4)
  D-glucose + ADP = D-glucose 6-phosphate + AMP + H(+) [RHEA:11460]
  D-glucosamine + ADP = D-glucosamine 6-phosphate + AMP + H(+) [RHEA:62084]
Member: ADP-specific phosphofructokinase (EC 2.7.1.146). Genes: pfkC (CL1_1657, I3ZVX0)
  beta-D-fructose 6-phosphate + ADP = beta-D-fructose 1,6-bisphosphate + AMP + H(+) [RHEA:20105]
Other members. Genes: CL1_0587 (I3ZSW0)
